Pathway: Aminobenzoate degradation - Methylorubrum sp. GM97
KEGG pathway metq00627
Organism: Methylorubrum sp. GM97 (Prokaryotes > Bacteria > Alphaproteobacteria > Methylorubrum)
Genes are placed on KEGG's reference pathway by orthology. The organism may not use every step.
Only part of this genome's gene assignments is listed here.
Class: Metabolism > Xenobiotics biodegradation and metabolism

Reactions
Benzoyl phosphate => Benzoate. Benzoyl phosphate + H2O <=> Benzoate + Orthophosphate (R01421, EC 3.6.1.7). Catalysed by acylphosphatase: acyP (MSPGM_29600).
4-Hydroxyphenylglyoxylate => 4-Hydroxybenzaldehyde. 4-Hydroxyphenylglyoxylate <=> 4-Hydroxybenzaldehyde + CO2 (R02672, EC 4.1.1.7). Catalysed by benzoylformate decarboxylase: mdlC (MSPGM_24730).
alpha-Oxo-benzeneacetic acid => Benzaldehyde. alpha-Oxo-benzeneacetic acid <=> Benzaldehyde + CO2 (R01764, EC 4.1.1.7). Catalysed by benzoylformate decarboxylase: mdlC.
